EMBL GEMs Neisseria arctica KH1503: Purine metabolism
Organism: Neisseria arctica KH1503
3 reactions and 2 genes.
The model file names no subsystems; reactions are grouped by the subsystem or pathway that their identifiers have in BiGG, VMH, KEGG or MetaCyc, so a group may be only a fragment of its pathway.

1. Deoxyadenosine kinase, EC 2.7.1.76
   ATP + Deoxyadenosine -> ADP + DAMP + H+  (cytosol)

2. Deoxyguanosine kinase, EC 2.7.1.113, 2.7.1.145, 2.7.1.74
   ATP + Deoxyguanosine -> ADP + DGMP + H+  (cytosol)
   Genes: WP_047760330.1

3. Gnnuc, EC 3.2.2.8
   Guanosine + H2O -> Guanine + D-Ribose  (cytosol)
   Genes: WP_047760114.1